Heme O biosynthesis in Frateuria aurantia DSM 6220

Class: Porphyrin-containing compound metabolism. Proteins placed by automatic annotation (unreviewed entries).

Sub-pathway: heme O from protoheme
Step 1 of 1: heme o synthase (EC 2.5.1.141). Genes: cyoE (Fraau_2736, H8KZL8)
  heme b + (2E,6E)-farnesyl diphosphate + H2O = Fe(II)-heme o + diphosphate [RHEA:28070]
